EMBL GEMs Caulobacter segnis ATCC 21756: Putative Transporters
Organism: Caulobacter segnis ATCC 21756
3 reactions and 2 genes.
The model file names no subsystems; reactions are grouped by the subsystem or pathway that their identifiers have in BiGG, VMH, KEGG or MetaCyc, so a group may be only a fragment of its pathway.

reaction | equation | compartment | EC | gene rule | PMID
3-hydroxycinnamic acid transport via proton symport, reversible | 3-hydroxycinnamic acid [extracellular space] + H+ [extracellular space] ⇌ 3-hydroxycinnamic acid [cytosol] + H+ [cytosol] | several | - | mhpT [WP_013079477_1] | -
3-(3-hydroxyphenyl)propionate transport via proton symport, reversible | 3-(3-hydroxy-phenyl)propionate [extracellular space] + H+ [extracellular space] ⇌ 3-(3-hydroxy-phenyl)propionate [cytosol] + H+ [cytosol] | several | - | mhpT [WP_013079477_1] | -
3-phenylpropionate transport via proton symport, reversible | H+ [extracellular space] + Phenylpropanoate [extracellular space] ⇌ H+ [cytosol] + Phenylpropanoate [cytosol] | several | - | B7G68_RS07925 [WP_013078689_1] | -

Genes: mhpT, B7G68_RS07925